L-proline degradation into L-glutamate in Kordiimonas lacus

Class: Amino-acid degradation. Proteins placed by automatic annotation (unreviewed entries).

Sub-pathway: L-glutamate from L-proline
Step 2 of 2: L-glutamate gamma-semialdehyde dehydrogenase (EC 1.2.1.88); proline dehydrogenase (EC 1.5.5.2). Genes: SAMN04488071_0684 (A0A1G6VDE1), SAMN04488071_2336 (A0A1G7B2E3)
  L-glutamate 5-semialdehyde + NAD(+) + H2O = L-glutamate + NADH + 2 H(+) [RHEA:30235]
  L-proline + a quinone = (S)-1-pyrroline-5-carboxylate + a quinol + H(+) [RHEA:23784]
